Organism: Bos taurus

Inferred computationally, by protein orthology, from the curated human pathway; names of forms and residue numbers follow that pathway's proteins.

Steps (the source gives no order; links and order are inferred where one step's product is used by another):

(1) Vanin hydrolyses pantetheine to PanK, 2AET
Equation: Pantetheine => 2AET + PanK
Takes place in: extracellular region
Enzyme or catalyst: VNN1,VNN2 [plasma membrane], pantetheine hydrolase activity (EC 3.5.1.92)
Where:
  2AET = cysteaminium
  PanK = (R)-pantothenate
  VNN1,VNN2 = any of VNN1, VNN2
PMID: 22155241, 10567687, 25478849, 32234503, 8934567, 11491533
Follows, from another pathway: PANK1/3 phosphorylate PanK
Next: step 2

(2) SLC5A6 cotransports extracellular PanK and 2Na+ to cytosol
Equation: PanK [extracellular region] + 2 Na+ [extracellular region] => 2 Na+ [cytosol] + PanK [cytosol]
Enzyme or catalyst: SLC5A6:PDZD11 [plasma membrane], sodium-dependent multivitamin transmembrane transporter activity
Where:
  SLC5A6:PDZD11 = complex of PDZD11, SLC5A6
PMID: 10334869, 21183659, 9516450, 10329687
Leads on, in another pathway, to: PANK2 phosphorylates PanK; PANK1/3 phosphorylate PanK

(3) CoA(out) <=> CoA(in)
Equation: CoA-SH [cytosol] => CoA [mitochondrial matrix]
Enzyme or catalyst: SLC25A16 [mitochondrial inner membrane], coenzyme A transmembrane transporter activity
Where:
  CoA-SH = coenzyme A(4-)
  CoA = coenzyme A(4-)
PMID: 17242360, 32234503, 11158296
Follows, from another pathway: COASY phosphorylates DP-CoA

(4) Phosphopantetheine conjugation of the ACP domain of FAS
Equation: FASN + CoA-SH => PAP + phospho-FASN
Takes place in: cytosol
Enzyme or catalyst: AASDHPPT, holo-[acyl-carrier-protein] synthase activity (EC 2.7.8.7)
Where:
  PAP = adenosine 3',5'-bismonophosphate(4-)
  phospho-FASN: with O-phosphopantetheine-L-serine at 2156
PMID: 12815048, 11286508
Follows, from another pathway: COASY phosphorylates DP-CoA

(5) ADP(in) + CoA(out) => ADP(out) + CoA(in)
Equation: ADP [mitochondrial matrix] + CoA-SH [cytosol] => ADP [cytosol] + CoA [mitochondrial matrix]
Enzyme or catalyst: SLC25A42 [mitochondrial inner membrane], coenzyme A transmembrane transporter activity
PMID: 36983025, 19429682
Follows, from another pathway: COASY phosphorylates DP-CoA

(6) PANK4 hydrolyzes PPANT to pantetheine
Equation: PPANT + H2O => Pi + Pantetheine
Takes place in: cytosol
Enzyme or catalyst: PANK4, phosphatase activity (EC 3.1.3)
Where:
  PPANT = D-pantetheine 4'-phosphate(2-)
PMID: 32234503, 27322068
Follows, from another pathway: 3xPPCDC:3FMN decarboxylates PPC

Members (sub-pathways included) (16): AASDHPPT, COASY, DCAKD, FASN, PANK1, PANK2, PANK3, PANK4, PDZD11, PPCDC, PPCS, SLC25A16, SLC25A42, SLC5A6, VNN1, VNN2

Name of the pathway: Vitamin B5 (pantothenate) metabolism
Reactome R-BTA-199220; GO: pantothenate metabolic process (GO:0015939)

Part of: Metabolism of water-soluble vitamins and cofactors
Child pathways:
- Coenzyme A biosynthesis

PMID: 2981478, 12815048